Organism: Lupinus albus
Source: MapMan bin assignment (PLAZA 5.0)

Genes assigned to this bin (2):
- Lalb_Chr15g0084651
- Lalb_Chr24g0394051

MapMan bin: Phytohormone action > abscisic acid > perception and signalling > signal transducer (SDIR1)
Identifier: 11.1.2.5
Parent bin: Phytohormone action > abscisic acid > perception and signalling
